Glycolysis in Lactobacillus acetotolerans

Class: Carbohydrate degradation. Proteins placed by automatic annotation (unreviewed entries).

Sub-pathway: D-glyceraldehyde 3-phosphate and glycerone phosphate from D-glucose
Step 2 of 4: glucose-6-phosphate isomerase (EC 5.3.1.9). Genes: pgi (LBAT_1072, A0A0D6A3Z4)
  alpha-D-glucose 6-phosphate = beta-D-fructose 6-phosphate [RHEA:11816]
Step 3 of 4: 6-phosphofructokinase (EC 2.7.1.11). Genes: pfkA (LBAT_0945, A0A0D6A3R9)
  beta-D-fructose 6-phosphate + ATP = beta-D-fructose 1,6-bisphosphate + ADP + H(+) [RHEA:16109]

Sub-pathway: D-glyceraldehyde 3-phosphate from glycerone phosphate
Step 1 of 1: triose-phosphate isomerase (EC 5.3.1.1). Genes: tpiA (LBAT_1135, A0A0D6A478)
  D-glyceraldehyde 3-phosphate = dihydroxyacetone phosphate [RHEA:18585]

Sub-pathway: pyruvate from D-glyceraldehyde 3-phosphate
Step 2 of 5: phosphoglycerate kinase (EC 2.7.2.3). Genes: pgk (LBAT_1136, A0A0D6A4Y7)
  (2R)-3-phosphoglycerate + ATP = (2R)-3-phospho-glyceroyl phosphate + ADP [RHEA:14801]
Step 3 of 5: phosphoglycerate mutase (2,3-diphosphoglycerate-dependent) (EC 5.4.2.11); phosphoglycerate mutase (2,3-diphosphoglycerate-independent) (EC 5.4.2.12). Genes: gpmA (LBAT_0215, A0A0D6A1N7), gpmA (LBAT_0395, A0A0D6A292)
  (2R)-2-phosphoglycerate = (2R)-3-phosphoglycerate [RHEA:15901]
Step 4 of 5: phosphopyruvate hydratase (EC 4.2.1.11). Genes: eno (LBAT_0723, A0A0D6A2Q8), LBAT_1573 (A0A0D6A556)
  (2R)-2-phosphoglycerate = phosphoenolpyruvate + H2O [RHEA:10164]
Step 5 of 5: pyruvate kinase (EC 2.7.1.40). Genes: LBAT_0944 (A0A0D6A3C8)
  pyruvate + ATP = phosphoenolpyruvate + ADP + H(+) [RHEA:18157]

Not placed at a step:
Other members. Genes: LBAT_1572 (A0A0D6A5B3)
